Organism: Drosophila melanogaster
EC: 1.1.1.37

## Reactions catalysed
L-Malic acid + NAD <=> Oxalacetic acid + NADH + Hydrogen Ion
Oxalacetic acid + Hydrogen + NADPH => NAD + L-Malic acid

Enzyme or complex: Malate dehydrogenase, cytoplasmic (Malate dehydrogenase, Mdh1, UniProt Q9VKX2)